# Catabolism of salicylate esters (SalAR Operon activation) (SMP0646746)

Organism: Salmonella paratyphi B (strain ATCC BAA-1250 / SPB7)
Category: Metabolite Pathway / Metabolic
Propagated by homology from SMP0290493

## Summary
The salAR operon in Acinetobacter sp. strain ADP1 is a sophisticated regulatory unit that plays a crucial role in the catabolism of salicylate, a compound that can originate from sources such as ethyl salicylate. When the concentration of salicylate in the environment reaches a high level, it acts as an inducer for the regulatory protein SalR. Upon its activation, SalR binds to the promoter region of the salAR operon, initiating the transcription of its genes. This process primarily enhances the expression of salA, which encodes salicylate hydroxylase. This enzyme catalyzes the conversion of salicylate into catechol, an important metabolic intermediate. Once produced, catechol is further processed by the catBCIJFD operon, which is integral to the subsequent degradation pathway. This operon facilitates the transformation of catechol into 3-Oxoadipate , which is then broken down into succinate. Succinate is a pivotal component that enters the tricarboxylic acid (TCA) cycle, thereby contributing to the organism’s energy production. Through this metabolic route, Acinetobacter sp. strain ADP1 not only efficiently utilizes salicylate and its derivatives as carbon sources but also integrates the breakdown products into its broader energy-generating pathways. This seamless transition from salicylate to catechol and subsequently to succinate underscores the intricacy and efficiency of metabolic regulation in responses to environmental cues, illustrating the organism's ability to adapt to diverse substrates and optimize its energy yield.

## Proteins
DNA-directed RNA polymerase subunit alpha; DNA-directed RNA polymerase subunit omega; RpoA

## Genes in the diagram
salA, salR

## Compounds and other labels in the diagram
Catechol; NAD; NADH; Promoter; Protein; Salicylic acid